RNA biosynthesis > RNA polymerase II-dependent transcription > transcription elongation > SPT6-IWS1 transcription elongation complex
Triticum dicoccoides, MapMan bin assignment (PLAZA 5.0)

Identifier: 15.3.5.4
Parent bin: RNA biosynthesis > RNA polymerase II-dependent transcription > transcription elongation
Child terms with annotated genes: RNA biosynthesis > RNA polymerase II-dependent transcription > transcription elongation > SPT6-IWS1 transcription elongation complex > component SPT6 (2); RNA biosynthesis > RNA polymerase II-dependent transcription > transcription elongation > SPT6-IWS1 transcription elongation complex > component IWS1 (2)

RNA biosynthesis > RNA polymerase II-dependent transcription > transcription elongation > SPT6-IWS1 transcription elongation complex > component SPT6 (2):
TRIDC1AG046350, TRIDC1BG052450

RNA biosynthesis > RNA polymerase II-dependent transcription > transcription elongation > SPT6-IWS1 transcription elongation complex > component IWS1 (2):
TRIDC3AG008390, TRIDC3BG011480
